Cysteine Metabolism in Blastochloris viridis ATCC 19567
Subsystem of EMBL GEMs Blastochloris viridis ATCC 19567, a genome-scale metabolic model of Blastochloris viridis ATCC 19567. It holds 11 reactions and 23 genes.
The model file names no subsystems; reactions are grouped by the subsystem or pathway that their identifiers have in BiGG, VMH, KEGG or MetaCyc, so a group may be only a fragment of its pathway.

1. Alanyl aminopeptidase (cys-gly) (AMPTASECG), EC 3.4.13.18
   Cys-Gly + H2O → L-Cysteine + Glycine  (cytosol)
   Genes: WP_055036433.1 or WP_055037759.1 or WP_055038124.1

2. Cysteine synthase  Thiosulfate (AHSERL4), EC 2.5.1.47, 2.5.1.49, 4.2.99.8
   O-Acetyl-L-serine + Reduced thioredoxin + Thiosulfate ⇌ Acetate + L-Cysteine + H+ + Sulfite + Oxidized thioredoxin  (cytosol)

3. Cysteine Desulfhydrase (CYSDS), EC 4.4.1.8
   L-Cysteine + H2O → Hydrogen sulfide + Ammonium + Pyruvate  (cytosol)
   Genes: WP_055037052.1 or WP_055037117.1

4. Cysteine synthase (CYSS), EC 2.5.1.65
   O-Acetyl-L-serine + Hydrogen sulfide → Acetate + L-Cysteine + H+  (cytosol)
   Genes: WP_055037531.1 or WP_055037658.1 or WP_055038448.1

5. Sulfate adenyltransferase (SADT2), EC 2.7.7.4
   ATP + GTP + H2O + Sulfate → Adenosine 5'-phosphosulfate + GDP + Phosphate + Diphosphate  (cytosol)
   Genes: WP_055036992.1 or (WP_055038385.1 and WP_082416941.1) or (WP_055038385.1 and WP_082417203.1) or (WP_055038517.1 and WP_082417203.1)

6. Adenylyl-sulfate kinase (ADSK), EC 2.7.1.25
   Adenosine 5'-phosphosulfate + ATP → ADP + H+ + 3'-Phosphoadenylyl sulfate  (cytosol)

7. Phosphoadenylyl-sulfate reductase (thioredoxin) (PAPSR), EC 1.8.4.8
   3'-Phosphoadenylyl sulfate + Reduced thioredoxin → 2 H+ + Adenosine 3',5'-bisphosphate + Sulfite + Oxidized thioredoxin  (cytosol)
   Genes: WP_055037534.1 or WP_055038452.1

8. 3',5'-bisphosphate nucleotidase (BPNT), EC 3.1.3.7
   H2O + Adenosine 3',5'-bisphosphate → AMP + Phosphate  (cytosol)
   Genes: WP_055037143.1 or WP_055038615.1

9. Phosphoadenylyl-sulfate reductase (glutaredoxin) (PAPSR2), EC 1.8.4.8
   Glutaredoxin (reduced) + 3'-Phosphoadenylyl sulfate → Glutaredoxin (oxidized) + 2 H+ + Adenosine 3',5'-bisphosphate + Sulfite  (cytosol)
   Genes: WP_055036125.1 or WP_055036703.1

10. Serine O-acetyltransferase (SERAT), EC 2.3.1.30
   Acetyl-CoA + L-Serine ⇌ O-Acetyl-L-serine + CoA  (cytosol)
   Genes: WP_055036606.1 or WP_055036971.1 or WP_082417240.1

11. O-acetyl-L-serine sulfhydrylase (SLCYSS), EC 2.5.1.47
   O-Acetyl-L-serine + Thiosulfate → Acetate + S-Sulfo-L-cysteine  (cytosol)
   Genes: WP_055038617.1